Protein modification > glycosylation > N-linked glycosylation > dolichol-phosphate biosynthesis
Chenopodium quinoa, MapMan bin assignment (PLAZA 5.0)

Identifier: 18.1.1.1
Parent bin: Protein modification > glycosylation > N-linked glycosylation
Child terms with annotated genes: Protein modification > glycosylation > N-linked glycosylation > dolichol-phosphate biosynthesis > polyprenol reductase (PPRD) (2); Protein modification > glycosylation > N-linked glycosylation > dolichol-phosphate biosynthesis > dehydro-dolichyl diphosphate synthase (DPS) (6); Protein modification > glycosylation > N-linked glycosylation > dolichol-phosphate biosynthesis > cis-prenyltransferase (LEW1) (3); Protein modification > glycosylation > N-linked glycosylation > dolichol-phosphate biosynthesis > dolichol kinase (DOK) (2)

Protein modification > glycosylation > N-linked glycosylation > dolichol-phosphate biosynthesis > polyprenol reductase (PPRD) (2):
LOC110705196, AUR62010373

Protein modification > glycosylation > N-linked glycosylation > dolichol-phosphate biosynthesis > dehydro-dolichyl diphosphate synthase (DPS) (6):
- AUR62010466
- LOC110726992 (dehydrodolichyl diphosphate synthase 2-like)
- AUR62030432
- AUR62030434
- LOC110718228 (dehydrodolichyl diphosphate synthase 2-like)
- AUR62001653

Protein modification > glycosylation > N-linked glycosylation > dolichol-phosphate biosynthesis > cis-prenyltransferase (LEW1) (3):
LOC110688437, LOC110705064, LOC110698486

Protein modification > glycosylation > N-linked glycosylation > dolichol-phosphate biosynthesis > dolichol kinase (DOK) (2):
- AUR62014926
- LOC110730924 (dolichol kinase EVAN-like)
